Isopentenyl diphosphate biosynthesis via DXP pathway in Lentimicrobium saccharophilum

Class: Isoprenoid biosynthesis. Proteins placed by automatic annotation (unreviewed entries).

Sub-pathway: isopentenyl diphosphate from 1-deoxy-D-xylulose 5-phosphate
Step 1 of 6: 1-deoxy-D-xylulose-5-phosphate reductoisomerase (EC 1.1.1.267). Genes: dxr (TBC1_111608, A0A0S7C3S3)
  2-C-methyl-D-erythritol 4-phosphate + NADP(+) = 1-deoxy-D-xylulose 5-phosphate + NADPH + H(+) [RHEA:13717]
Step 2 of 6: 2-C-methyl-D-erythritol 4-phosphate cytidylyltransferase (EC 2.7.7.60). Genes: ispD (TBC1_112056, A0A0S7BST9)
  2-C-methyl-D-erythritol 4-phosphate + CTP + H(+) = 4-CDP-2-C-methyl-D-erythritol + diphosphate [RHEA:13429]
Step 3 of 6: 4-(cytidine 5'-diphospho)-2-C-methyl-D-erythritol kinase (EC 2.7.1.148). Genes: ispE (TBC1_11555, A0A0S7BPI6)
  4-CDP-2-C-methyl-D-erythritol + ATP = 4-CDP-2-C-methyl-D-erythritol 2-phosphate + ADP + H(+) [RHEA:18437]
Step 4 of 6: 2-C-methyl-D-erythritol 2,4-cyclodiphosphate synthase (EC 4.6.1.12). Genes: ispF (TBC1_12779, A0A0S7C711)
  4-CDP-2-C-methyl-D-erythritol 2-phosphate = 2-C-methyl-D-erythritol 2,4-cyclic diphosphate + CMP [RHEA:23864]
Step 5 of 6: (E)-4-hydroxy-3-methylbut-2-enyl-diphosphate synthase (flavodoxin) (EC 1.17.7.3). Genes: ispG (TBC1_11510, A0A0S7BQA8)
  (2E)-4-hydroxy-3-methylbut-2-enyl diphosphate + oxidized [flavodoxin] + H2O + 2 H(+) = 2-C-methyl-D-erythritol 2,4-cyclic diphosphate + reduced [flavodoxin] [RHEA:43604]
Step 6 of 6: 4-hydroxy-3-methylbut-2-enyl diphosphate reductase (EC 1.17.7.4). Genes: ispH (TBC1_11860, A0A0S7BYJ5)
  dimethylallyl diphosphate + 2 oxidized [2Fe-2S]-[ferredoxin] + H2O = (2E)-4-hydroxy-3-methylbut-2-enyl diphosphate + 2 reduced [2Fe-2S]-[ferredoxin] + 2 H(+) [RHEA:24825]
  isopentenyl diphosphate + 2 oxidized [2Fe-2S]-[ferredoxin] + H2O = (2E)-4-hydroxy-3-methylbut-2-enyl diphosphate + 2 reduced [2Fe-2S]-[ferredoxin] + 2 H(+) [RHEA:24488]
